Solute transport > primary active transport > ABC superfamily > ABC1 family > subfamily ABCD transporter
Vanilla planifolia, MapMan bin assignment (PLAZA 5.0)

Identifier: 24.1.3.1.3
Parent bin: Solute transport > primary active transport > ABC superfamily > ABC1 family

Genes assigned to this bin (3):
- HPP92_016104
- HPP92_021756
- HPP92_026769
